Glyoxylate and dicarboxylate metabolism - Peterkaempfera podocarpi
KEGG pathway ppod00630
Organism: Peterkaempfera podocarpi (Prokaryotes > Bacteria > Actinomycetota > Peterkaempfera)
Derived from the reference map by orthology, which does not show that the pathway is active here.
Only part of this genome's gene assignments is listed here.
Class: Metabolism > Carbohydrate metabolism

Glyoxylate cycle (module M00012, partly present):
1. Acetyl-CoA + Oxaloacetate <=> Citrate. Citrate + CoA <=> Acetyl-CoA + H2O + Oxaloacetate (R00351, EC 2.3.3.1). Catalysed by citrate synthase: AB0761_21445.
2. Citrate <=> cis-Aconitate. Citrate <=> cis-Aconitate + H2O (R01325, EC 4.2.1.3). Catalysed by aconitate hydratase A / 2-methylisocitrate dehydratase: acnA (AB0761_12075).
3. cis-Aconitate <=> Isocitrate. Isocitrate <=> cis-Aconitate + H2O (R01900, EC 4.2.1.3). Catalysed by aconitate hydratase A / 2-methylisocitrate dehydratase: acnA.
4. Isocitrate => Glyoxylate. Reaction R00479.
5. Acetyl-CoA + Glyoxylate <=> (S)-Malate. (S)-Malate + CoA <=> Acetyl-CoA + H2O + Glyoxylate (R00472, EC 2.3.3.9). Catalysed by malate synthase: aceB (AB0761_29855).
6. (S)-Malate <=> Oxaloacetate. Reaction R00342.

Further reactions:
Acetyl-CoA => Acetoacetyl-CoA. 2 Acetyl-CoA <=> CoA + Acetoacetyl-CoA (R00238, EC 2.3.1.9). Catalysed by acetyl-CoA C-acetyltransferase: AB0761_15915.
(2S)-Ethylmalonyl-CoA <=> (2R)-Ethylmalonyl-CoA (R09979, EC 5.1.99.1). Catalysed by methylmalonyl-CoA/ethylmalonyl-CoA epimerase: mce (AB0761_14185).
Propanoyl-CoA => (S)-Methylmalonyl-CoA. ATP + Propanoyl-CoA + HCO3- <=> ADP + Orthophosphate + (S)-Methylmalonyl-CoA (R01859, EC 6.4.1.3). Catalysed by propionyl-CoA/long-chain acyl-CoA carboxylase carboxyl transferase subunit: AB0761_23035.
(S)-Methylmalonyl-CoA => (R)-Methylmalonyl-CoA. (R)-Methylmalonyl-CoA <=> (S)-Methylmalonyl-CoA (R02765, EC 5.1.99.1). Catalysed by methylmalonyl-CoA/ethylmalonyl-CoA epimerase: mce.
Glycine => L-Serine. 5,10-Methylenetetrahydrofolate + Glycine + H2O <=> Tetrahydrofolate + L-Serine (R00945, EC 2.1.2.1). Catalysed by glycine hydroxymethyltransferase: glyA (AB0761_13970), glyA (AB0761_14325), glyA (AB0761_22680).
Glycine => Ammonia. Glycine + Tetrahydrofolate + NAD+ <=> 5,10-Methylenetetrahydrofolate + Ammonia + CO2 + NADH + H+ (R01221, EC 1.4.1.27). Catalysed by glycine cleavage system P protein (glycine dehydrogenase): gcvP (AB0761_31730); dihydrolipoyl dehydrogenase: lpdA (AB0761_16585), lpdA (AB0761_28390); glycine cleavage system T protein (aminomethyltransferase): gcvT (AB0761_13960); glycine cleavage system H protein: gcvH (AB0761_13965).
2-Oxoglutarate + Glyoxylate => 2-Hydroxy-3-oxoadipate. 2-Hydroxy-3-oxoadipate + CO2 <=> 2-Oxoglutarate + Glyoxylate (R00474, EC 2.2.1.5). Catalysed by multifunctional 2-oxoglutarate metabolism enzyme: AB0761_14605.
D-Glycerate => 2-Phospho-D-glycerate. D-Glycerate + ATP <=> 2-Phospho-D-glycerate + ADP (R08572, EC 2.7.1.165). Catalysed by glycerate 2-kinase: AB0761_30135.

Modules complete in this genome:
Glycine cleavage system (M00621)
